# Amino acid metabolism > biosynthesis > aspartate family > aspartate-derived amino acids > isoleucine > valine/leucine/isoleucine aminotransferase

Organism: Petunia axillaris
Source: MapMan bin assignment (PLAZA 5.0)

Genes assigned to this bin (7):
Peaxi162Scf00096g01719, Peaxi162Scf00118g01412, Peaxi162Scf00160g00837, Peaxi162Scf00628g00006, Peaxi162Scf00628g00019, Peaxi162Scf00861g00326, Peaxi162Scf01317g00008

Identifier: 4.1.2.2.8.6
Parent bin: Amino acid metabolism > biosynthesis > aspartate family > aspartate-derived amino acids > isoleucine
